Organism: Ficus carica

Inferred computationally, by protein orthology, from the curated rice pathway; names of forms and residue numbers follow that pathway's proteins.

Steps (the source gives no order; links and order are inferred where one step's product is used by another):

1. NPR1/NH1 activated by SA and Cu2+
Cu2+ + ST + FCD_00008139 → activated NPR1/NH1
Compartment: cytosol
Where:
  ST = salicylate
  activated NPR1/NH1 = complex of Cu2+, ST, FCD_00008139
Next: step 2

2. Nuclear uptake of activated NPR1/NH1
activated NPR1/NH1 [cytosol] → activated NPR1/NH1 [nucleoplasm]
Next: step 3

3. TGA2/4 like binds activated NPR1/NH1
activated NPR1/NH1 + TGA2/4 like → TGA/activated NPR1
Compartment: nucleoplasm
Where:
  TGA2/4 like = any of Homologues of OS03G0318600, FCD_00022170
  Homologues of OS03G0318600 = any of FCD_00032220, FCD_00029781
  TGA/activated NPR1 = complex of activated NPR1/NH1, TGA2/4 like
Next: step 4

4. SSN2 binds TGA/activated NPR1
Homologues of SSN2 (Os07g0593200) + TGA/activated NPR1 → TGA/NPR1/SSN2 complex
Compartment: nucleoplasm
Where:
  Homologues of SSN2 (Os07g0593200) = any of FCD_00009510, FCD_00009600
  TGA/NPR1/SSN2 complex = complex of TGA/activated NPR1, Homologues of SSN2 (Os07g0593200)

5. Formation of EDS1/PAD4 complex
Homologues of PAD4/EDS1 (OS11G0195500) + FCD_00010873 → EDS1/PAD4 complex
Compartment: cytosol
Positive regulators: ST
Where:
  Homologues of PAD4/EDS1 (OS11G0195500) = any of FCD_00036582, FCD_00037539
  EDS1/PAD4 complex = complex of Homologues of PAD4/EDS1 (OS11G0195500), FCD_00010873
Next: step 6

6. Nuclear uptake of EDs1/PAD4 complex
EDS1/PAD4 complex [cytosol] → EDS1/PAD4 complex [nucleoplasm]
Next: step 7

7. Transcription of ICS1(Os09g0361500)
Outputs: FCD_00018243
Compartment: nucleoplasm
Positive regulators: activated CaM/CBP60g/SARD1 complex | EDS1/PAD4 complex | CPK5/Ca2+/WRKY complex
Negative regulators: activated CaM/CBP60a complex
Where:
  activated CaM/CBP60g/SARD1 complex = complex of Homologues of Os02g0177800, Homologues of OS01G0134700, CaM/Ca2+
  Homologues of Os02g0177800 = any of FCD_00034074, FCD_00017873
  Homologues of OS01G0134700 = any of FCD_00024669, FCD_00001881, FCD_00001882
  CaM/Ca2+ = complex of Ca2+, Ghost homologue of CaM
  activated CaM/CBP60a complex = complex of Homologues of Os03g0436300, CaM/Ca2+
  Homologues of Os03g0436300 = any of FCD_00010813, FCD_00032592
  CPK5/Ca2+/WRKY complex = complex of CPK5/Ca2+ complex, Homologues of Os06g0649000
  CPK5/Ca2+ complex = complex of FCD_00000091, Ca2+
  Homologues of Os06g0649000 = any of FCD_00003105, FCD_00016351

8. Transcription of WRKY 13
Outputs: FCD_00022716
Compartment: nucleoplasm
Next: step 9

9. Transcription of WRKY42
Outputs: FCD_00020812
Compartment: nucleoplasm
Negative regulators: FCD_00022716

10. Cu2+ Salicylic acid activate NPR3/NPR4
FCD_00016844 + Cu2+ + ST → activated NPR3/NPR4
Compartment: cytosol
Where:
  activated NPR3/NPR4 = complex of Cu2+, ST, FCD_00016844
Next: step 11

11. Proteasomal degradation of OsNH1/NPR1 like
Inputs: FCD_00008139
Compartment: cytosol
Positive regulators: activated NPR3/NPR4

12. Transcription of HSF1
Outputs: FCD_00021118
Compartment: nucleoplasm
Positive regulators: Phosphorylated WRKY 45

13. Transcription of WRKY 76
Outputs: FCD_00016350
Compartment: nucleoplasm

14. SA binds and activates OsMPK6
ST + FCD_00004969 → activated MPK6
Compartment: cytosol
Where:
  activated MPK6 = complex of ST, FCD_00004969

15. Homologous recombination DNA repair (BRCA2A like)
FCD_00015301 + DNA breakage → Homologous recombination/ DNA repair
Compartment: nucleoplasm
Positive regulators: salicylate

Genes (27): FCD_00000091, FCD_00001881, FCD_00001882, FCD_00003105, FCD_00004969, FCD_00008139, FCD_00009510, FCD_00009600, FCD_00010813, FCD_00010873, FCD_00015301, FCD_00016350, FCD_00016351, FCD_00016844, FCD_00017873, FCD_00018243, FCD_00020812, FCD_00021118, FCD_00022170, FCD_00022716, FCD_00024669, FCD_00029781, FCD_00032220, FCD_00032592, FCD_00034074, FCD_00036582, FCD_00037539

These steps make up the pathway: Salicylic acid signaling
Plant Reactome R-FCR-6788019

Parent pathway: Hormone signaling, transport, and metabolism